LPS lipid A biosynthesis in Anaerotruncus colihominis DSM 17241

Class: Bacterial outer membrane biogenesis. Proteins placed by automatic annotation (unreviewed entries).

Member: glucosamine-1-phosphate N-acetyltransferase (EC 2.3.1.157); UDP-N-acetylglucosamine diphosphorylase (EC 2.7.7.23). Genes: glmU (ANACOL_03750, B0PG18)
  alpha-D-glucosamine 1-phosphate + acetyl-CoA = N-acetyl-alpha-D-glucosamine 1-phosphate + CoA + H(+) [RHEA:13725]
  N-acetyl-alpha-D-glucosamine 1-phosphate + UTP + H(+) = UDP-N-acetyl-alpha-D-glucosamine + diphosphate [RHEA:13509]
